# Carbohydrate metabolism > sucrose metabolism > degradation > hexokinase

Organism: Eucalyptus grandis
Source: MapMan bin assignment (PLAZA 5.0)

Genes assigned to this bin (8):
Eucgr.C00569, LOC104421490, LOC104433860, LOC104436225, LOC104436555, LOC104438216, LOC104439047, LOC104448837

Identifier: 3.1.4.3
Parent bin: Carbohydrate metabolism > sucrose metabolism > degradation
